D-alanine biosynthesis in Cellulomonas biazotea

Class: Amino-acid biosynthesis. Proteins placed by automatic annotation (unreviewed entries).

Sub-pathway: D-alanine from L-alanine
Step 1 of 1: alanine racemase (EC 5.1.1.1). Genes: alr (CBZ_31320, A0A402DVG9)
  L-alanine = D-alanine [RHEA:20249]
